Glycerophospholipid metabolism in Tetzosporium hominis

Class: Membrane lipid metabolism. Proteins placed by automatic annotation (unreviewed entries).

Member: glycerol-3-phosphate dehydrogenase [NAD(P)(+)] (EC 1.1.1.94); glycerol-3-phosphate dehydrogenase (NAD(+)) (EC 1.1.1.8). Genes: gpsA (CF394_02850, A0A264W717)
  sn-glycerol 3-phosphate + NAD(+) = dihydroxyacetone phosphate + NADH + H(+) [RHEA:11092]
  sn-glycerol 3-phosphate + NADP(+) = dihydroxyacetone phosphate + NADPH + H(+) [RHEA:11096]
Member: heptaprenylglyceryl phosphate synthase (EC 2.5.1.n9). Genes: pcrB (CF394_14810, A0A264VZK0)
  sn-glycerol 1-phosphate + all-trans-heptaprenyl diphosphate = 3-heptaprenyl-sn-glycero-1-phosphate + diphosphate [RHEA:33495]
